Organism: Brassica rapa
Source: MapMan bin assignment (PLAZA 5.0)

Genes assigned to this bin (1):
- BraA06t27464Z

MapMan bin: Coenzyme metabolism > tetrahydrofolate metabolism > dihydrofolate synthetase
Identifier: 7.5.4
Parent bin: Coenzyme metabolism > tetrahydrofolate metabolism
